MapMan bin: Protein homeostasis > ubiquitin-proteasome system > 26S proteasome > 19S regulatory particle > ATPase components > regulatory component RPT4
Species: Ceratophyllum demersum
Database: MapMan bin assignment (PLAZA 5.0)
Identifier: 19.2.5.2.1.4
Parent bin: Protein homeostasis > ubiquitin-proteasome system > 26S proteasome > 19S regulatory particle > ATPase components

Genes assigned to this bin (3):
- CDE04G3711
- CDE06G0282
- CDE06G2317
